Pathway: Alanine, aspartate and glutamate metabolism - Tessaracoccus lapidicaptus
KEGG pathway tla00250
Organism: Tessaracoccus lapidicaptus (Prokaryotes > Bacteria > Actinomycetota > Tessaracoccus)
Genes are placed on KEGG's reference pathway by orthology. The organism may not use every step.
Class: Metabolism > Amino acid metabolism

Reactions:
* Succinate semialdehyde => Succinate. Succinate semialdehyde + NAD+ + H2O <=> Succinate + NADH + H+ (R00713, EC 1.2.1.16). Catalysed by succinate-semialdehyde dehydrogenase / glutarate-semialdehyde dehydrogenase: sad (TLA_TLA_02132).
* Succinate semialdehyde => Succinate. Succinate semialdehyde + NADP+ + H2O <=> Succinate + NADPH + H+ (R00714, EC 1.2.1.16, 1.2.1.79). Catalysed by succinate-semialdehyde dehydrogenase / glutarate-semialdehyde dehydrogenase: sad.
* L-Glutamate <=> Ammonia + 2-Oxoglutarate. L-Glutamate + NADP+ + H2O <=> 2-Oxoglutarate + Ammonia + NADPH + H+ (R00248, EC 1.4.1.13, 1.4.1.4). Catalysed by glutamate dehydrogenase (NADP+): gdh (TLA_TLA_02718); glutamate synthase (NADPH) large chain: gltB (TLA_TLA_00223); glutamate synthase (NADPH) small chain: gltD (TLA_TLA_00222).
* L-Glutamine + 2-Oxoglutarate => L-Glutamate. 2 L-Glutamate + NADP+ <=> L-Glutamine + 2-Oxoglutarate + NADPH + H+ (R00114, EC 1.4.1.13). Catalysed by glutamate synthase (NADPH) large chain: gltB; glutamate synthase (NADPH) small chain: gltD.
* L-Glutamate => L-Glutamine. ATP + L-Glutamate + Ammonia <=> ADP + Orthophosphate + L-Glutamine (R00253, EC 6.3.1.2). Catalysed by glutamine synthetase: glnA2 (TLA_TLA_02508), glnA (TLA_TLA_02515).
* L-Glutamine => Ammonia + L-Glutamate. L-Glutamine + H2O <=> L-Glutamate + Ammonia (R00256, EC 3.5.1.2, 6.3.5.5). Catalysed by carbamoyl-phosphate synthase large subunit: carB_1 (TLA_TLA_00179), carB_2 (TLA_TLA_01953); carbamoyl-phosphate synthase small subunit: carA_1 (TLA_TLA_00180), carA_2 (TLA_TLA_01954); phosphoribosylformylglycinamidine synthase subunit PurQ / glutaminase: purQ (TLA_TLA_02292).
* L-Glutamine => Carbamoyl phosphate. 2 ATP + L-Glutamine + HCO3- + H2O <=> 2 ADP + Orthophosphate + L-Glutamate + Carbamoyl phosphate (R00575, EC 6.3.5.5). Catalysed by carbamoyl-phosphate synthase large subunit: carB_1, carB_2; carbamoyl-phosphate synthase small subunit: carA_1, carA_2.
* L-Glutamine => D-Glucosamine 6-phosphate. L-Glutamine + D-Fructose 6-phosphate <=> L-Glutamate + D-Glucosamine 6-phosphate (R00768, EC 2.6.1.16). Catalysed by glutamine---fructose-6-phosphate transaminase (isomerizing): glmS (TLA_TLA_00872).
* L-Glutamine => 5-Phosphoribosylamine. 5-Phosphoribosylamine + Diphosphate + L-Glutamate <=> L-Glutamine + 5-Phospho-alpha-D-ribose 1-diphosphate + H2O (R01072, EC 2.4.2.14). Catalysed by amidophosphoribosyltransferase: purF (TLA_TLA_02328).
* (S)-1-Pyrroline-5-carboxylate <=> L-Glutamate. (S)-1-Pyrroline-5-carboxylate + NAD+ + 2 H2O <=> L-Glutamate + NADH + H+ (R00707, EC 1.2.1.88). Catalysed by RHH-type transcriptional regulator, proline utilization regulon repressor / proline dehydrogenase / delta 1-pyrroline-5-carboxylate dehydrogenase: putA (TLA_TLA_02738).
* (S)-1-Pyrroline-5-carboxylate <=> L-Glutamate. (S)-1-Pyrroline-5-carboxylate + NADP+ + 2 H2O <=> L-Glutamate + NADPH + H+ (R00708, EC 1.2.1.88). Catalysed by RHH-type transcriptional regulator, proline utilization regulon repressor / proline dehydrogenase / delta 1-pyrroline-5-carboxylate dehydrogenase: putA.
* Pyruvate => L-Alanine. L-Alanine + NAD+ + H2O <=> Pyruvate + Ammonia + NADH + H+ (R00396, EC 1.4.1.1). Catalysed by alanine dehydrogenase: ald (TLA_TLA_01791).
* L-Aspartate => Oxaloacetate. L-Aspartate + H2O + Oxygen <=> Oxaloacetate + Ammonia + Hydrogen peroxide (R00357, EC 1.4.3.16). Catalysed by L-aspartate oxidase: nadB (TLA_TLA_01856).
* L-Aspartate => Fumarate. L-Aspartate <=> Fumarate + Ammonia (R00490, EC 4.3.1.1). Catalysed by aspartate ammonia-lyase: aspA (TLA_TLA_02300).
* L-Aspartate <=> L-Asparagine. ATP + L-Aspartate + L-Glutamine + H2O <=> AMP + Diphosphate + L-Asparagine + L-Glutamate (R00578, EC 6.3.5.4). Catalysed by asparagine synthase (glutamine-hydrolysing): asnB (TLA_TLA_01818).
* L-Aspartate => N6-(1,2-Dicarboxyethyl)-AMP. GTP + IMP + L-Aspartate <=> GDP + Orthophosphate + N6-(1,2-Dicarboxyethyl)-AMP (R01135, EC 6.3.4.4). Catalysed by adenylosuccinate synthase: purA (TLA_TLA_02268).
* N6-(1,2-Dicarboxyethyl)-AMP => Fumarate. N6-(1,2-Dicarboxyethyl)-AMP <=> Fumarate + AMP (R01083, EC 4.3.2.2). Catalysed by adenylosuccinate lyase: purB (TLA_TLA_02276).
* L-Aspartate => N-Carbamoyl-L-aspartate. Carbamoyl phosphate + L-Aspartate <=> Orthophosphate + N-Carbamoyl-L-aspartate (R01397, EC 2.1.3.2). Catalysed by aspartate carbamoyltransferase catalytic subunit: pyrB (TLA_TLA_00706).
* L-Aspartate => N-(L-Arginino)succinate. ATP + L-Citrulline + L-Aspartate <=> AMP + Diphosphate + N-(L-Arginino)succinate (R01954, EC 6.3.4.5). Catalysed by argininosuccinate synthase: argG (TLA_TLA_01307).
* N-(L-Arginino)succinate => Fumarate. N-(L-Arginino)succinate <=> Fumarate + L-Arginine (R01086, EC 4.3.2.1). Catalysed by argininosuccinate lyase: argH (TLA_TLA_00506).

Compounds on the reference map, across all species:
Ammonia; Pyruvate; L-Glutamate; 2-Oxoglutarate; Oxaloacetate; L-Alanine; Succinate; L-Aspartate; L-Glutamine; Fumarate; L-Asparagine; Citrate; Carbamoyl phosphate; Succinate semialdehyde; 4-Aminobutanoate; D-Glucosamine 6-phosphate; D-Aspartate; N-Carbamoyl-L-aspartate; 2-Oxoglutaramate; N-Acetyl-L-aspartate; 2-Oxosuccinamate; 5-Phosphoribosylamine; N-(L-Arginino)succinate; N6-(1,2-Dicarboxyethyl)-AMP; (S)-1-Pyrroline-5-carboxylate; N-Acetylaspartylglutamate; beta-Citryl-L-glutamate; N-Acetylaspartylglutamylglutamate

Related pathways:
* Glycolysis / Gluconeogenesis; Citrate cycle (TCA cycle); Arginine biosynthesis; Purine metabolism; Pyrimidine metabolism; Glycine, serine and threonine metabolism; Monobactam biosynthesis; Lysine biosynthesis; Arginine and proline metabolism; Histidine metabolism; beta-Alanine metabolism; Cyanoamino acid metabolism; D-Amino acid metabolism; Glutathione metabolism; Amino sugar and nucleotide sugar metabolism; Pyruvate metabolism; Glyoxylate and dicarboxylate metabolism; Butanoate metabolism; C5-Branched dibasic acid metabolism; Nicotinate and nicotinamide metabolism; Pantothenate and CoA biosynthesis; Porphyrin metabolism; Nitrogen metabolism
